# Pyrimidine metabolism - Methanocella arvoryzae
KEGG pathway rci00240
Organism: Methanocella arvoryzae (Prokaryotes > Archaea > Methanobacteriota > Methanocella)
The steps and any description are KEGG's general ones. This genome's genes are matched to them by orthology.
Class: Metabolism > Nucleotide metabolism

De novo pyrimidine biosynthesis, glutamine (+ PRPP) => UMP (module M00051, complete in this genome)
Step 1: L-Glutamine => Carbamoyl phosphate. 2 ATP + L-Glutamine + HCO3- + H2O <=> 2 ADP + Orthophosphate + L-Glutamate + Carbamoyl phosphate (R00575, EC 6.3.5.5). Catalysed by carbamoyl-phosphate synthase large subunit: carB (RCIX1369); carbamoyl-phosphate synthase small subunit: carA (RCIX1367).
Step 2: Carbamoyl phosphate => N-Carbamoyl-L-aspartate. Carbamoyl phosphate + L-Aspartate <=> Orthophosphate + N-Carbamoyl-L-aspartate (R01397, EC 2.1.3.2). Catalysed by aspartate carbamoyltransferase catalytic subunit: pyrB (RCIX1029); aspartate carbamoyltransferase regulatory subunit: pyrI (RCIX1028).
Step 3: N-Carbamoyl-L-aspartate <=> (S)-Dihydroorotate. (S)-Dihydroorotate + H2O <=> N-Carbamoyl-L-aspartate (R01993, EC 3.5.2.3). Catalysed by dihydroorotase: pyrC (RCIX288).
Step 4: (S)-Dihydroorotate <=> Orotate. (S)-Dihydroorotate + NAD+ <=> Orotate + H+ + NADH (R01869, EC 1.3.1.14). Catalysed by dihydroorotate dehydrogenase electron transfer subunit: pyrK (LRC391); dihydroorotate dehydrogenase (NAD+) catalytic subunit: pyrD (LRC390).
Step 5: Orotate + 5-Phospho-alpha-D-ribose 1-diphosphate <=> Orotidine 5'-phosphate. Orotidine 5'-phosphate + Diphosphate <=> Orotate + 5-Phospho-alpha-D-ribose 1-diphosphate (R01870, EC 2.4.2.10). Catalysed by orotate phosphoribosyltransferase: pyrE-1 (RCIX518).
Step 6: Orotidine 5'-phosphate => UMP. Orotidine 5'-phosphate <=> UMP + CO2 (R00965, EC 4.1.1.23). Catalysed by orotidine-5'-phosphate decarboxylase: pyrF (RRC356).

Pyrimidine ribonucleotide biosynthesis, UMP => UDP/UTP,CDP/CTP (module M00052, complete in this genome)
Step 1: UMP <=> UDP. ATP + UMP <=> ADP + UDP (R00158, EC 2.7.4.22). Catalysed by uridylate kinase: pyrH (RCIX1856).
Step 2: UDP <=> UTP. ATP + UDP <=> ADP + UTP (R00156, EC 2.7.4.6). Catalysed by nucleoside-diphosphate kinase: ndk (LRC143).
Step 3: UTP => CTP. ATP + UTP + Ammonia <=> ADP + Orthophosphate + CTP (R00571, EC 6.3.4.2). Catalysed by CTP synthase: pyrG (RCIX1748). Alternatively: ATP + UTP + L-Glutamine + H2O <=> ADP + Orthophosphate + CTP + L-Glutamate (R00573, EC 6.3.4.2). Catalysed by CTP synthase: pyrG.
Step 4: CTP <=> CDP. ATP + CDP <=> ADP + CTP (R00570, EC 2.7.4.6). Catalysed by nucleoside-diphosphate kinase: ndk.

Pyrimidine deoxyribonucleotide biosynthesis, UDP => dTTP (module M00938, partly present)
Step 1: UDP => dUDP. Reaction R02018. No gene is listed for this step.
Step 2: dUDP <=> dUTP. ATP + dUDP <=> ADP + dUTP (R02331, EC 2.7.4.6). Catalysed by nucleoside-diphosphate kinase: ndk.
Step 3: dUTP => dUMP. dUTP + H2O <=> dUMP + Diphosphate (R02100, EC 3.6.1.23). Catalysed by dUTP diphosphatase: dut (RCIX1986).
Step 4: dUMP => dTMP. dUMP + 5,10-Methylenetetrahydrofolate <=> Dihydrofolate + dTMP (R02101, EC 2.1.1.45). Catalysed by thymidylate synthase: thyA (LRC337).
Step 5: dTMP => dTDP. ATP + dTMP <=> ADP + dTDP (R02094, EC 2.7.4.9). Catalysed by dTMP kinase: tmk-1 (RCIX1311), tmk-2 (RCIX2044).
Step 6: dTDP <=> dTTP. ATP + dTDP <=> ADP + dTTP (R02093, EC 2.7.4.6). Catalysed by nucleoside-diphosphate kinase: ndk.

Further reactions
* UMP => Uridine. UMP + H2O <=> Uridine + Orthophosphate (R00963, EC 3.1.3.5). Catalysed by 5'/3'-nucleotidase: surE (RCIX2221).
* UMP => Uracil. UMP + Orthophosphate <=> Uracil + D-Ribose 1,5-bisphosphate (R10838, EC 2.4.2.57). Catalysed by AMP phosphorylase: deoA (RCIX1126).
* dUMP => dUDP. ATP + dUMP <=> ADP + dUDP (R02098, EC 2.7.4.9). Catalysed by dTMP kinase: tmk-1, tmk-2.
* dUMP => Deoxyuridine. dUMP + H2O <=> Deoxyuridine + Orthophosphate (R02102, EC 3.1.3.5). Catalysed by 5'/3'-nucleotidase: surE.
* dTMP => Thymidine. dTMP + H2O <=> Thymidine + Orthophosphate (R01569, EC 3.1.3.5). Catalysed by 5'/3'-nucleotidase: surE.
* UTP => dUTP. UTP + Formate <=> dUTP + CO2 + H2O (R11635, EC 1.1.98.6). Catalysed by ribonucleoside-triphosphate reductase (formate): nrdD (RCIX705).
* Cytosine => Uracil. Cytosine + H2O <=> Uracil + Ammonia (R00974, EC 3.5.4.1). Catalysed by cytosine/creatinine deaminase: codA (RCIX2492).
* CMP => Cytidine. CMP + H2O <=> Cytidine + Orthophosphate (R00511, EC 3.1.3.5). Catalysed by 5'/3'-nucleotidase: surE.
* CMP <=> CDP. ATP + CMP <=> ADP + CDP (R00512, EC 2.7.4.25). Catalysed by CMP/dCMP kinase: cmk (RCIX2574).
* CMP => Cytosine. CMP + Orthophosphate <=> Cytosine + D-Ribose 1,5-bisphosphate (R10837, EC 2.4.2.57). Catalysed by AMP phosphorylase: deoA.
* dCDP <=> dCTP. ATP + dCDP <=> ADP + dCTP (R02326, EC 2.7.4.6). Catalysed by nucleoside-diphosphate kinase: ndk.
* dCMP => dUMP. dCMP + H2O <=> dUMP + Ammonia (R01663, EC 3.5.4.12). Catalysed by dCMP deaminase: RCIX305.
* dCMP => Deoxycytidine. dCMP + H2O <=> Deoxycytidine + Orthophosphate (R01664, EC 3.1.3.5). Catalysed by 5'/3'-nucleotidase: surE.
* dCMP <=> dCDP. ATP + dCMP <=> ADP + dCDP (R01665, EC 2.7.4.25). Catalysed by CMP/dCMP kinase: cmk.
* 2'-Deoxy-5-hydroxymethylcytidine-5'-diphosphate => 2'-Deoxy-5-hydroxymethylcytidine-5'-triphosphate. 2'-Deoxy-5-hydroxymethylcytidine-5'-diphosphate + ATP <=> 2'-Deoxy-5-hydroxymethylcytidine-5'-triphosphate + ADP (R00139, EC 2.7.4.6). Catalysed by nucleoside-diphosphate kinase: ndk.
* CTP => dCTP. CTP + Formate <=> dCTP + CO2 + H2O (R11636, EC 1.1.98.6). Catalysed by ribonucleoside-triphosphate reductase (formate): nrdD.
* 5-Methylcytosine => Thymine. 5-Methylcytosine + H2O <=> Thymine + Ammonia (R01411, EC 3.5.4.1). Catalysed by cytosine/creatinine deaminase: codA.
* 3'-UMP => Uridine. 3'-UMP + H2O <=> Uridine + Orthophosphate (R01877, EC 3.1.3.6). Catalysed by 5'/3'-nucleotidase: surE.
* 3'-CMP => Cytidine. 3'-CMP + H2O <=> Cytidine + Orthophosphate (R02370, EC 3.1.3.6). Catalysed by 5'/3'-nucleotidase: surE.

Modules complete in this genome
* De novo pyrimidine biosynthesis, glutamine (+ PRPP) => UMP (M00051)
* Pyrimidine ribonucleotide biosynthesis, UMP => UDP/UTP,CDP/CTP (M00052)
* Pentose bisphosphate pathway (nucleoside degradation), archaea, nucleoside/NMP => 3-PGA/glycerone phosphate (M00968)
